Organism: Paracoccus haematequi. Proteins placed by automatic annotation (unreviewed entries).

Sub-pathway: 3,4-dihydroxybenzoate from 3-dehydroquinate
Step 2 of 2: 3-dehydroshikimate dehydratase (EC 4.2.1.118). Genes: hpd (PARHAE_02653, A0A3S4CKV1)
  3-dehydroshikimate = 3,4-dihydroxybenzoate + H2O [RHEA:24848]

Pathway: 3,4-dihydroxybenzoate biosynthesis (aromatic compound metabolism) in Paracoccus haematequi.
